AGORA2 Veillonella magna DSM 19857: Methionine and cysteine metabolism
Organism: Veillonella magna DSM 19857
13 reactions and 12 genes.

1. Adenosylhomocysteinase (AHC), EC 3.3.1.1
   S-Adenosyl-L-homocysteine + H2O <=> Adenosine + L-homocysteine  (cytosol)
   Genes: G344_RS0108550
   MetaNetX MNXR578

2. O-Acetyl-L-homoserine acetate-lyase (AHSERL3), EC 2.5.1.49
   O-Acetyl-L-homoserine + Reduced thioredoxin + thiosulfate(2-) <=> Acetate + H+ + L-homocysteine + Sulfite + Oxidized thioredoxin  (cytosol)
   Genes: G344_RS0100965
   MetaNetX MNXR93985

3. cysteine synthase (Thiosulfate) (CYSS3r), EC 2.5.1.47
   O-Acetyl-L-serine + Reduced thioredoxin + thiosulfate(2-) <=> Acetate + L-cysteine + H+ + Sulfite + Oxidized thioredoxin  (cytosol)
   Genes: G344_RS0106440
   MetaNetX MNXR82091

4. Cysteine Desulfhydrase (CYSDS), EC 4.4.1.1
   L-cysteine + H2O => Hydrogen sulfide + Ammonium + Pyruvate  (cytosol)
   MetaNetX MNXR82085

5. O-acetylhomoserine (thiol)-lyase (AHSERL2), EC 2.5.1.49
   O-Acetyl-L-homoserine + Hydrogen sulfide => Acetate + H+ + L-homocysteine  (cytosol)
   Genes: G344_RS0100965
   MetaNetX MNXR30666

6. 5-MethyltetrahydrofolateL-homocysteine S-methyltransferase (METSr), EC 2.1.1.13
   5-Methyltetrahydrofolate + L-homocysteine <=> H+ + L-methionine + 5,6,7,8-Tetrahydrofolate  (cytosol)
   Genes: G344_RS0103335 or G344_RS0103340
   MetaNetX MNXR3495

7. Methionine Adenosyltransferase (METAT), EC 2.5.1.6
   ATP + H2O + L-methionine => S-Adenosyl-L-methionine + phosphate + Diphosphate  (cytosol)
   Genes: G344_RS0109700
   Rhea 21083; KEGG R00177; MetaNetX MNXR101407

8. L-methionine-S-oxide reductase, reversible (METSOXR1r), EC 1.8.4.13, 1.8.4.14
   L-Methionine Sulfoxide + Reduced thioredoxin <=> H2O + L-methionine + Oxidized thioredoxin  (cytosol)
   Genes: G344_RS0104185 or G344_RS10590
   MetaNetX MNXR83306

9. cysteine synthase (CYSS), EC 2.5.1.47
   O-Acetyl-L-serine + Hydrogen sulfide => Acetate + L-cysteine + H+  (cytosol)
   Genes: G344_RS0106440
   MetaNetX MNXR30965

10. O-succinylhomoserine lyase (H2S), irreversible (SHSL2), EC 4.2.99.9
   Hydrogen sulfide + O-Succinyl-L-homoserine => H+ + L-homocysteine + Succinate  (cytosol)
   Genes: G344_RS0100965
   MetaNetX MNXR32404

11. homoserine O-succinyltransferase (HSST), EC 2.3.1.46
   L-homoserine + Succinyl-CoA => CoA + O-Succinyl-L-homoserine  (cytosol)
   Genes: G344_RS0100970
   MetaNetX MNXR3051

12. Serine acetyltransferase (EC 2.3.1.30) (SERATi)
   Acetyl-CoA + L-serine => O-Acetyl-L-serine + CoA  (cytosol)
   Genes: G344_RS10875
   MetaNetX MNXR4808

13. L-Serine Ammonia-Lyase Ec:4.3.1.17 (r0060)
   L-serine => Ammonium + Pyruvate  (cytosol)
   Genes: G344_RS0102840 and G344_RS0102845
   MetaNetX MNXR84190

Genes: G344_RS0108550, G344_RS0100965, G344_RS0106440, G344_RS0100970, G344_RS0109700, G344_RS0104185, G344_RS10590, G344_RS0103335, G344_RS0103340, G344_RS10875, G344_RS0102840, G344_RS0102845